MapMan bin: Cell cycle organisation > DNA replication > telomere replication > telomerase ribonucleoprotein complex > associated component POT
Species: Capsicum annuum
Database: MapMan bin assignment (PLAZA 5.0)
Identifier: 13.2.5.1.2
Parent bin: Cell cycle organisation > DNA replication > telomere replication > telomerase ribonucleoprotein complex

Genes assigned to this bin (1):
- CAN.G660.38
